Alanine and Aspartate Metabolism in Meiothermus timidus DSM 17022
Subsystem of EMBL GEMs Meiothermus timidus DSM 17022, a genome-scale metabolic model of Meiothermus timidus DSM 17022. It holds 6 reactions and 9 genes.
The model file names no subsystems; reactions are grouped by the subsystem or pathway that their identifiers have in BiGG, VMH, KEGG or MetaCyc, so a group may be only a fragment of its pathway.

- L-Alanine ⇌ D-Alanine in the cytosol. Alanine racemase (EC 5.1.1.1), encoded by WP_018467847.1.
- 2-Oxoglutarate + L-Alanine ⇌ L-Glutamate + Pyruvate in the cytosol. L-alanine transaminase (EC 2.6.1.2), encoded by WP_018465173.1.
- 2-Oxoglutarate + L-Aspartate ⇌ L-Glutamate + Oxaloacetate in the cytosol. Aspartate transaminase (EC 2.6.1.1), encoded by WP_018465227.1 or WP_018465339.1 or WP_018466610.1 or WP_018467150.1.
- L-Alanine + Oxaloacetate ⇌ L-Aspartate + Pyruvate in the cytosol. E L-alanine-alpha-keto acid aminotransferase (EC 2.6.1.12), encoded by WP_018467389.1.
- L-Aspartate + ATP + L-Glutamine + H2O → AMP + L-Asparagine + L-Glutamate + H+ + Diphosphate in the cytosol. Asparagine synthase (glutamine-hydrolysing) (EC 6.3.5.4), encoded by WP_084784895.1.
- L-Aspartate + H2O + O2 → Hydrogen peroxide + Ammonium + Oxaloacetate in the cytosol. L-aspartate oxidase (EC 1.4.3.2), encoded by WP_018466372.1.

Genes: WP_018467847.1, WP_018465173.1, WP_084784895.1, WP_018466372.1, WP_018465227.1, WP_018465339.1, WP_018466610.1, WP_018467150.1, WP_018467389.1